Sphingolipid metabolism - Sphingobacterium multivorum
KEGG pathway smui00600
Organism: Sphingobacterium multivorum (Prokaryotes > Bacteria > Bacteroidota > Sphingobacterium)
Projected from a reference pathway through KEGG orthologs, so not all of it need apply to this organism.
Class: Metabolism > Lipid metabolism

[Reactions]
  Sulfatide => Galactosylceramide. Sulfatide + H2O <=> Galactosylceramide + Sulfate (R04856, EC 3.1.6.8). Catalysed by arylsulfatase A: I6J00_26025.
  Glucosylceramide => N-Acylsphingosine. Glucosylceramide + H2O <=> D-Glucose + N-Acylsphingosine (R01498, EC 3.2.1.45). Catalysed by glucosylceramidase: I6J00_10110, I6J00_18490.
  Lactosylceramide => Glucosylceramide. Lactosylceramide + H2O <=> Glucosylceramide + D-Galactose (R03355, EC 3.2.1.23). Catalysed by beta-galactosidase: I6J00_00795, I6J00_09165, I6J00_10245, I6J00_20110, I6J00_22965, I6J00_26070.
  Lactosylceramide sulfate => Lactosylceramide. Lactosylceramide sulfate + H2O <=> Lactosylceramide + Sulfate (R12961, EC 3.1.6.8). Catalysed by arylsulfatase A: I6J00_26025.
  Gangliotriaosylceramide-II3 sulfate => Lactosylceramide sulfate. Gangliotriaosylceramide-II3 sulfate + H2O <=> Lactosylceramide sulfate + N-Acetyl-D-galactosamine (R12963, EC 3.2.1.52). Catalysed by hexosaminidase: I6J00_09195, I6J00_17580, I6J00_18315, I6J00_20020, I6J00_20340.
  GM4 => Galactosylceramide. Galactosylceramide + N-Acetylneuraminate <=> GM4 + H2O (R04018, EC 3.2.1.18). Catalysed by sialidase-1: I6J00_22075.
  Globoside => alpha-D-Galactosyl-(1->4)-beta-D-galactosyl-(1->4)-beta-D-glucosyl-(1<->1)-ceramide. alpha-D-Galactosyl-(1->4)-beta-D-galactosyl-(1->4)-beta-D-glucosyl-(1<->1)-ceramide + N-Acetyl-D-galactosamine <=> Globoside + H2O (R04184, EC 3.2.1.52). Catalysed by hexosaminidase: I6J00_09195, I6J00_17580, I6J00_18315, I6J00_20020, I6J00_20340.
  N-Acetyl-D-galactosaminyl-(N-acetylneuraminyl)-D-galactosyl-D-glucosylceramide => GM3. N-Acetyl-D-galactosaminyl-(N-acetylneuraminyl)-D-galactosyl-D-glucosylceramide + H2O <=> GM3 + N-Acetyl-D-galactosamine (R04586, EC 3.2.1.52). Catalysed by hexosaminidase: I6J00_09195, I6J00_17580, I6J00_18315, I6J00_20020, I6J00_20340.
  GM3 => Lactosylceramide. Lactosylceramide + N-Acetylneuraminate <=> GM3 + H2O (R03491, EC 3.2.1.18). Catalysed by sialidase-1: I6J00_22075.
  GA2 => Lactosylceramide. GA2 + H2O <=> Lactosylceramide + N-Acetyl-D-galactosamine (R03492, EC 3.2.1.52). Catalysed by hexosaminidase: I6J00_09195, I6J00_17580, I6J00_18315, I6J00_20020, I6J00_20340.
  D-Glucosylsphingosine => Sphingosine. D-Glucosylsphingosine + H2O <=> D-Glucose + Sphingosine (R13178, EC 3.2.1.45). Catalysed by glucosylceramidase: I6J00_10110, I6J00_18490.

[Compounds on the reference map, across all species]
L-Serine; Palmitoyl-CoA; N-Acylsphingosine; Sphingosine; Ethanolamine phosphate; Sphingomyelin; Sphinganine; Sphinganine 1-phosphate; Glucosylceramide; Lactosylceramide; Psychosine; Galactosylceramide; 3-Dehydrosphinganine; Ceramide 1-phosphate; D-Glucosylsphingosine; Globoside; Lactosylceramide sulfate; Sphingosyl-phosphocholine; GM3; alpha-D-Galactosyl-(1->4)-beta-D-galactosyl-(1->4)-beta-D-glucosyl-(1<->1)-ceramide; N-Acetyl-D-galactosaminyl-(N-acetylneuraminyl)-D-galactosyl-D-glucosylceramide; D-Galactosyl-N-acetyl-D-galactosaminyl-(N-acetylneuraminyl)-D-galactosyl-D-glucosylceramide; Ceramide 2-aminoethylphosphonate; Ceramide phosphoethanolamine; Sphingosine 1-phosphate; Sulfatide; Digalactosylceramide; Digalactosylceramide sulfate; GM4; GA2; GA1; Dihydroceramide; Phytosphingosine; Phytoceramide; Gangliotriaosylceramide-II3 sulfate

[Related pathways]
  Glycine, serine and threonine metabolism
